A KEGG organism pathway
Organism: Providencia stuartii MRSN 2154 (Prokaryotes > Bacteria > Enterobacteria > Providencia)
Genes are placed on KEGG's reference pathway by orthology. The organism may not use every step.

[Reactions]
* Trinitrotoluene => 4-Hydroxylamino-2,6-dinitrotoluene. Trinitrotoluene + 2 NADPH + 2 H+ <=> 4-Hydroxylamino-2,6-dinitrotoluene + 2 NADP+ + H2O (R08014, EC 1.-.-.-). Catalysed by N-ethylmaleimide reductase: S70_21080.
* Trinitrotoluene => 4-Hydroxylamino-2,6-dinitrotoluene. Trinitrotoluene + 2 NADH + 2 H+ <=> 4-Hydroxylamino-2,6-dinitrotoluene + 2 NAD+ + H2O (R08017, EC 1.-.-.-). Catalysed by N-ethylmaleimide reductase: S70_21080.
* Trinitrotoluene => 2-Hydroxylamino-4,6-dinitrotoluene. Trinitrotoluene + 2 NADH + 2 H+ <=> 2-Hydroxylamino-4,6-dinitrotoluene + 2 NAD+ + H2O (R08042, EC 1.-.-.-). Catalysed by N-ethylmaleimide reductase: S70_21080.

Name of this pathway: Nitrotoluene degradation - Providencia stuartii MRSN 2154
KEGG pathway psi00633
Class: Metabolism > Xenobiotics biodegradation and metabolism
